autosomal dominant nonsyndromic deafness 73
Mus musculus, Rat Genome Database disease ontology annotations

An autosomal dominant nonsyndromic deafness that has material basis in heterozygous mutation in the PTPRQ gene on chromosome 12q21.

Identifier: DOID:0080269
Synonyms: autosomal dominant deafness 73; DFNA73; HEARING LOSS, AUTOSOMAL DOMINANT 73
Parent terms: is a autosomal dominant nonsyndromic deafness
Evidence codes: ISO sequence orthology

Genes annotated directly (1):
- Ptprq (protein tyrosine phosphatase receptor type Q): ISO from OMIM; ISO from ClinVar PMID:25741868
